Organism: Ustilago bromivora. Proteins placed by automatic annotation (unreviewed entries).

Sub-pathway: D-glyceraldehyde 3-phosphate and acetaldehyde from 2-deoxy-alpha-D-ribose 1-phosphate
Step 2 of 2: deoxyribose-phosphate aldolase (EC 4.1.2.4). Genes: UBRO2_02893 (A0A1K0H8W1)
  2-deoxy-D-ribose 5-phosphate = D-glyceraldehyde 3-phosphate + acetaldehyde [RHEA:12821]

Pathway: 2-deoxy-D-ribose 1-phosphate degradation (carbohydrate degradation) in Ustilago bromivora.
